D-alanine biosynthesis in Mesotoga prima MesG1.Ag.4.2

Class: Amino-acid biosynthesis. Proteins placed by automatic annotation (unreviewed entries).

Sub-pathway: D-alanine from L-alanine
Step 1 of 1: alanine racemase (EC 5.1.1.1). Genes: Theba_0420 (I2F2J5)
  L-alanine = D-alanine [RHEA:20249]
